A KEGG organism pathway
Organism: Clavibacter capsici (Prokaryotes > Bacteria > Actinomycetota > Clavibacter)
The steps and any description are KEGG's general ones. This genome's genes are matched to them by orthology.

Reaction sequence 1
1. Ammonia => L-Glutamine. ATP + L-Glutamate + Ammonia <=> ADP + Orthophosphate + L-Glutamine (R00253, EC 6.3.1.2). Catalysed by glutamine synthetase: AES38_07870, AES38_07880.
2. L-Glutamine => Carbamoyl phosphate. 2 ATP + L-Glutamine + HCO3- + H2O <=> 2 ADP + Orthophosphate + L-Glutamate + Carbamoyl phosphate (R00575, EC 6.3.5.5). Catalysed by carbamoyl-phosphate synthase large subunit: carB (AES38_08635); carbamoyl-phosphate synthase small subunit: AES38_08640.
3. Carbamoyl phosphate => L-Citrulline. Carbamoyl phosphate + L-Ornithine <=> Orthophosphate + L-Citrulline (R01398, EC 2.1.3.3). Catalysed by ornithine carbamoyltransferase: AES38_09720.
4. L-Citrulline => N-(L-Arginino)succinate. ATP + L-Citrulline + L-Aspartate <=> AMP + Diphosphate + N-(L-Arginino)succinate (R01954, EC 6.3.4.5). Catalysed by argininosuccinate synthase: AES38_09715.
5. N-(L-Arginino)succinate => L-Arginine. N-(L-Arginino)succinate <=> Fumarate + L-Arginine (R01086, EC 4.3.2.1). Catalysed by argininosuccinate lyase: AES38_09710.
6. L-Arginine => CO2 + Ammonia. L-Arginine + 2 H2O <=> L-Ornithine + CO2 + 2 Ammonia (R13308, EC 3.5.3.27). Catalysed by arginine dihydrolase: AES38_02625.

Reaction sequence 2
1. L-Glutamate => N-Acetyl-L-glutamate. Acetyl-CoA + L-Glutamate <=> CoA + N-Acetyl-L-glutamate (R00259, EC 2.3.1.1). Catalysed by amino-acid N-acetyltransferase: AES38_13420; glutamate N-acetyltransferase / amino-acid N-acetyltransferase: AES38_09735; N-acetylglutamate synthase: AES38_01245.
2. N-Acetyl-L-glutamate => N-Acetyl-L-glutamate 5-phosphate. ATP + N-Acetyl-L-glutamate <=> ADP + N-Acetyl-L-glutamate 5-phosphate (R02649, EC 2.7.2.8). Catalysed by acetylglutamate kinase: AES38_09730.
3. N-Acetyl-L-glutamate 5-phosphate => N-Acetyl-L-glutamate 5-semialdehyde. N-Acetyl-L-glutamate 5-semialdehyde + Orthophosphate + NADP+ <=> N-Acetyl-L-glutamate 5-phosphate + NADPH + H+ (R03443, EC 1.2.1.38). Catalysed by N-acetyl-gamma-glutamyl-phosphate reductase: AES38_09740.
4. N-Acetyl-L-glutamate 5-semialdehyde => N-Acetylornithine. N-Acetylornithine + 2-Oxoglutarate <=> N-Acetyl-L-glutamate 5-semialdehyde + L-Glutamate (R02283, EC 2.6.1.11). Catalysed by acetylornithine/N-succinyldiaminopimelate aminotransferase: AES38_09725.
5. N-Acetylornithine <=> L-Ornithine. N-Acetylornithine + L-Glutamate <=> L-Ornithine + N-Acetyl-L-glutamate (R02282, EC 2.3.1.35). Catalysed by glutamate N-acetyltransferase / amino-acid N-acetyltransferase: AES38_09735.

Further reactions
  L-Arginine => L-Ornithine + Urea. L-Arginine + H2O <=> L-Ornithine + Urea (R00551, EC 3.5.3.1). Catalysed by arginase: AES38_05255, AES38_15215.
  L-Glutamine => Ammonia. L-Glutamine + H2O <=> L-Glutamate + Ammonia (R00256, EC 3.5.1.2, 6.3.5.5). Catalysed by glutaminase: AES38_00160; carbamoyl-phosphate synthase large subunit: carB; carbamoyl-phosphate synthase small subunit: AES38_08640; phosphoribosylformylglycinamidine synthase subunit PurQ / glutaminase: AES38_03115.
  Urea-1-carboxylate => CO2. Urea-1-carboxylate + H2O <=> 2 CO2 + 2 Ammonia (R00005, EC 3.5.1.54). Catalysed by allophanate hydrolase: AES38_13705.
  2-Oxoglutarate => L-Glutamate. L-Aspartate + 2-Oxoglutarate <=> Oxaloacetate + L-Glutamate (R00355, EC 2.6.1.1). Catalysed by aspartate aminotransferase: AES38_13530.

Name of this pathway: Arginine biosynthesis - Clavibacter capsici
KEGG pathway ccap00220
Class: Metabolism > Amino acid metabolism

Modules complete in this genome
  Ornithine biosynthesis, glutamate => ornithine (M00028)
  Arginine biosynthesis, ornithine => arginine (M00844)
  Ornithine-ammonia cycle (M00978)
